Target: Cep131
Organism: Rattus norvegicus (translated from human by orthology)
Identifier: D4AEL8

Regulation collected from pathway and interaction resources:
1. Mapkapk2 inhibits Cep131 [PhosphoSite, REACH, RLIMS-P, SIGNOR, Sparser, iPTMnet; PMID 26616734, 30804208, 34400346, 29932434]
2. Plk4 (Serine/threonine-protein kinase PLK4) acts on Cep131 [PhosphoSite, REACH, Sparser, Wang; PMID 31358734, 30804208, 33777739, 34400346]
3. A6J4J4 acts on Cep131 [SPIKE; PMID 17525332]
4. A6KNF0 inhibits Cep131 [SIGNOR; PMID 24121310]
5. Cdkl5 acts on Cep131 [PhosphoSite; PMID 30266825]
6. Phosphorylation at Ser78 by Mapkapk2 [PhosphoSite, REACH, RLIMS-P, SIGNOR, Sparser; PMID 26616734, 29932434]; Plk4 [PhosphoSite, REACH, Sparser; PMID 30804208, 34400346]
7. Binding partners, no direction known: Cep290 [HINT, IntAct, Wang; PMID 24816561, 26638075]; Ofd1 [HINT, Wang; PMID 26496610, 26638075]; Pcm1 [HINT, IntAct, Wang; PMID 24121310, 26297806, 26638075, 35271311]